A KEGG organism pathway
Organism: Niabella soli (Prokaryotes > Bacteria > Bacteroidota > Niabella)
Genes are placed on KEGG's reference pathway by orthology. The organism may not use every step.

Reactions:
L-Alanine <=> D-Alanine (R00401, EC 5.1.1.1). Catalysed by Alr-MurF fusion protein: NIASO_16765.
D-Alanine => D-Alanyl-D-alanine. ATP + 2 D-Alanine <=> ADP + Orthophosphate + D-Alanyl-D-alanine (R01150, EC 6.3.2.4). Catalysed by D-alanine-D-alanine ligase: NIASO_08680.
D-Glutamine => D-Glutamate. D-Glutamine + H2O <=> D-Glutamate + Ammonia (R01579, EC 3.5.1.2). Catalysed by phosphoribosylformylglycinamidine synthase subunit PurQ / glutaminase: NIASO_11345.
D-Glutamate => UDP-N-acetylmuramoyl-L-alanyl-D-glutamate. ATP + UDP-N-acetylmuramoyl-L-alanine + D-Glutamate <=> ADP + Orthophosphate + UDP-N-acetylmuramoyl-L-alanyl-D-glutamate (R02783, EC 6.3.2.9). Catalysed by UDP-N-acetylmuramoylalanine--D-glutamate ligase: NIASO_19580.
N-Acetyl-D-glutamate <=> N-Acetyl-L-glutamate (R13097, EC 5.1.1.25). Catalysed by L-Ala-D/L-Glu epimerase / N-acetyl-D-glutamate racemase: NIASO_02930.
L-Glutamate <=> D-Glutamate (R00260, EC 5.1.1.3). Catalysed by glutamate racemase: NIASO_13330.
LL-2,6-Diaminoheptanedioate <=> meso-2,6-Diaminoheptanedioate (R02735, EC 5.1.1.7). Catalysed by diaminopimelate epimerase: NIASO_07385.
meso-2,6-Diaminoheptanedioate => L-Lysine. meso-2,6-Diaminoheptanedioate <=> L-Lysine + CO2 (R00451, EC 4.1.1.20). Catalysed by diaminopimelate decarboxylase: NIASO_10595.

The pathway described above: D-Amino acid metabolism - Niabella soli
KEGG pathway nso00470
Class: Metabolism > Metabolism of other amino acids
